augustus_masked-scaffold4733-abinit-gene-0.7 targets (part 3 of 8)
Eragrostis tef, PlantRegMap

Method: promoter scan with the factor's binding motif, no further support

Genes with the motif in their promoter, continued:
snap_masked-scaffold3116-abinit-gene-0.22, snap_masked-scaffold9387-abinit-gene-0.20, maker-scaffold5342-snap-gene-1.37, maker-scaffold8538-snap-gene-0.27, maker-scaffold4159-snap-gene-0.21, maker-scaffold4230-snap-gene-1.34, maker-scaffold5350-snap-gene-0.56, maker-scaffold90-snap-gene-0.57, maker-scaffold10107-augustus-gene-1.29, snap_masked-scaffold6221-abinit-gene-0.25, maker-scaffold5256-snap-gene-0.22, maker-scaffold3531-augustus-gene-0.26, maker-scaffold4454-augustus-gene-0.13, snap_masked-scaffold11-abinit-gene-0.6, snap_masked-scaffold5322-abinit-gene-2.3, maker-scaffold4009-snap-gene-1.34, maker-scaffold5164-snap-gene-0.57, maker-scaffold1051-augustus-gene-0.53, augustus_masked-scaffold389-abinit-gene-1.1, maker-scaffold5062-snap-gene-1.26, maker-scaffold538-snap-gene-0.18, maker-scaffold6775-augustus-gene-0.38, maker-scaffold2031-snap-gene-0.42, maker-scaffold1305-snap-gene-0.41, maker-scaffold5799-augustus-gene-0.27,
maker-scaffold22-snap-gene-1.26, maker-scaffold765-snap-gene-0.20, maker-scaffold1575-snap-gene-0.27, maker-scaffold3511-snap-gene-0.40, maker-scaffold2085-augustus-gene-0.18, maker-scaffold2046-augustus-gene-0.27, maker-scaffold10663-augustus-gene-0.26, maker-scaffold800-snap-gene-1.30, maker-scaffold7437-augustus-gene-0.31, maker-scaffold345-snap-gene-1.28, augustus_masked-scaffold3004-abinit-gene-0.9, maker-scaffold1028-snap-gene-0.43, maker-scaffold9475-snap-gene-0.19, snap_masked-scaffold3145-abinit-gene-1.35, augustus_masked-scaffold1497-abinit-gene-0.4, maker-scaffold6245-snap-gene-0.26, maker-scaffold7216-augustus-gene-0.32, augustus_masked-scaffold354-abinit-gene-0.4, maker-scaffold18173-snap-gene-0.19, maker-scaffold22148-augustus-gene-0.2, maker-scaffold1052-snap-gene-1.64, snap_masked-scaffold105-abinit-gene-5.33, maker-scaffold2163-augustus-gene-1.47, maker-scaffold5087-augustus-gene-1.25, maker-scaffold3173-snap-gene-0.40,
snap_masked-scaffold13916-abinit-gene-0.6, maker-scaffold360-augustus-gene-1.42, maker-scaffold3958-augustus-gene-1.32, maker-scaffold3813-snap-gene-0.41, maker-scaffold7505-augustus-gene-0.31, maker-scaffold2491-augustus-gene-0.31, snap_masked-scaffold781-abinit-gene-3.30, maker-scaffold2660-snap-gene-0.26, maker-scaffold11820-augustus-gene-0.2, maker-scaffold2476-snap-gene-2.15, maker-scaffold1145-augustus-gene-1.30, maker-scaffold3052-augustus-gene-0.17, maker-scaffold1728-snap-gene-1.36, snap_masked-scaffold1008-abinit-gene-1.20, maker-scaffold4122-snap-gene-1.40, maker-scaffold5879-augustus-gene-0.13, maker-scaffold2437-snap-gene-0.23, maker-scaffold763-augustus-gene-0.24, maker-scaffold853-augustus-gene-0.6, maker-scaffold5768-augustus-gene-2.13, maker-scaffold3763-snap-gene-1.47, maker-scaffold11728-augustus-gene-0.4, maker-scaffold1570-snap-gene-0.37, snap_masked-scaffold2368-abinit-gene-0.18, maker-scaffold2804-snap-gene-1.26,
augustus_masked-scaffold3724-abinit-gene-0.8, augustus_masked-scaffold3634-abinit-gene-0.13, maker-scaffold4024-snap-gene-0.16, snap_masked-scaffold2933-abinit-gene-0.20, maker-scaffold1022-snap-gene-0.29, maker-scaffold2680-snap-gene-0.43, maker-scaffold2615-augustus-gene-3.52, augustus_masked-scaffold1079-abinit-gene-0.3, augustus_masked-C8321503-abinit-gene-0.0, snap_masked-scaffold1123-abinit-gene-0.4, maker-scaffold404-augustus-gene-1.24, maker-scaffold1384-augustus-gene-0.21, maker-scaffold19442-augustus-gene-0.10, maker-scaffold3692-snap-gene-0.57, maker-scaffold5816-augustus-gene-1.18, augustus_masked-scaffold15072-abinit-gene-0.3, maker-scaffold12157-augustus-gene-0.17, snap_masked-scaffold3193-abinit-gene-1.8, maker-scaffold465-snap-gene-0.30, snap_masked-scaffold1467-abinit-gene-0.14, maker-scaffold7347-snap-gene-0.56, maker-scaffold1548-augustus-gene-0.19, augustus_masked-scaffold1889-abinit-gene-0.16, maker-scaffold1029-snap-gene-0.31, snap_masked-scaffold7863-abinit-gene-0.5,
maker-scaffold9087-augustus-gene-0.57, maker-scaffold13382-augustus-gene-0.9, maker-scaffold3430-augustus-gene-1.53, maker-scaffold2025-snap-gene-2.47, maker-scaffold4687-augustus-gene-0.34, augustus_masked-scaffold3389-abinit-gene-1.5, maker-scaffold1490-snap-gene-2.44, augustus_masked-scaffold444-abinit-gene-2.10, maker-scaffold5486-snap-gene-0.41, maker-scaffold1979-augustus-gene-1.24, maker-scaffold3732-augustus-gene-0.23, maker-scaffold3453-snap-gene-0.42, maker-scaffold3039-augustus-gene-1.32, maker-scaffold3908-augustus-gene-2.26, maker-scaffold10720-snap-gene-0.33, maker-scaffold7642-snap-gene-0.9, maker-scaffold2936-augustus-gene-2.27, maker-scaffold13825-snap-gene-0.9, augustus_masked-scaffold2447-abinit-gene-1.2, maker-scaffold1056-snap-gene-0.48, maker-scaffold4252-augustus-gene-1.21, snap_masked-scaffold3332-abinit-gene-0.3, maker-scaffold2052-snap-gene-0.44, maker-scaffold7167-augustus-gene-1.13, augustus_masked-scaffold3244-abinit-gene-1.0,
maker-scaffold5240-augustus-gene-1.32, maker-scaffold1903-snap-gene-0.26, maker-scaffold3501-snap-gene-0.14, maker-scaffold1740-snap-gene-0.36, maker-scaffold5072-snap-gene-0.30, maker-scaffold3017-snap-gene-0.19, maker-scaffold2462-augustus-gene-1.41, maker-scaffold10595-snap-gene-0.30, maker-scaffold7284-augustus-gene-0.28, maker-scaffold7243-snap-gene-0.22, maker-scaffold3196-snap-gene-0.47, maker-scaffold7915-snap-gene-0.12, augustus_masked-scaffold2227-abinit-gene-1.1, maker-scaffold2021-augustus-gene-1.35, snap_masked-scaffold364-abinit-gene-2.19, snap_masked-scaffold1219-abinit-gene-0.18, maker-scaffold4230-augustus-gene-0.26, maker-scaffold9872-snap-gene-0.35, maker-scaffold8753-augustus-gene-1.10, maker-scaffold4351-augustus-gene-1.7, maker-scaffold2109-augustus-gene-0.5, maker-scaffold493-augustus-gene-2.16, snap_masked-scaffold1798-abinit-gene-0.17, maker-scaffold1614-snap-gene-0.19, augustus_masked-scaffold5388-abinit-gene-0.5,
maker-scaffold1008-snap-gene-0.45, maker-scaffold1062-augustus-gene-3.40, maker-scaffold7964-augustus-gene-0.11, maker-scaffold4891-snap-gene-0.23, maker-scaffold5194-augustus-gene-0.21, maker-scaffold390-augustus-gene-2.54, snap_masked-scaffold2360-abinit-gene-3.4, maker-scaffold5965-augustus-gene-0.12, maker-scaffold3126-snap-gene-1.16, snap_masked-scaffold883-abinit-gene-2.15, maker-scaffold1322-snap-gene-0.46, maker-scaffold3647-snap-gene-1.14, maker-scaffold474-augustus-gene-0.31, maker-scaffold1867-snap-gene-0.42, maker-scaffold210-snap-gene-0.39, maker-scaffold4802-snap-gene-1.35, maker-scaffold3839-augustus-gene-1.38, maker-scaffold2368-augustus-gene-1.45, maker-scaffold3496-augustus-gene-0.38, snap_masked-scaffold1197-abinit-gene-0.29, maker-scaffold366-augustus-gene-1.44, maker-scaffold1508-snap-gene-1.52, maker-scaffold4696-snap-gene-2.43, maker-scaffold5380-snap-gene-1.52, maker-scaffold5075-snap-gene-0.36,
maker-scaffold5048-snap-gene-0.15, maker-scaffold1504-augustus-gene-0.27, maker-scaffold375-snap-gene-1.32, augustus_masked-scaffold624-abinit-gene-0.9, maker-scaffold2270-snap-gene-0.30, maker-scaffold7685-augustus-gene-0.14, maker-scaffold6909-snap-gene-0.22, maker-scaffold2277-snap-gene-0.35, snap_masked-scaffold5435-abinit-gene-1.8, snap_masked-scaffold1782-abinit-gene-0.8, maker-scaffold6083-snap-gene-0.21, snap_masked-scaffold1824-abinit-gene-0.27, maker-scaffold8290-snap-gene-0.28, maker-scaffold5747-augustus-gene-0.21, maker-scaffold3591-snap-gene-1.47, snap_masked-scaffold630-abinit-gene-2.24, maker-scaffold4314-snap-gene-2.34, maker-scaffold1727-snap-gene-0.41, maker-scaffold4911-snap-gene-0.32, maker-scaffold13803-augustus-gene-0.25, maker-scaffold4519-snap-gene-1.50, maker-scaffold4893-augustus-gene-0.31, maker-scaffold7158-augustus-gene-0.45, maker-scaffold6207-augustus-gene-0.28, maker-scaffold1046-augustus-gene-0.23,
maker-scaffold5160-snap-gene-0.46, maker-scaffold1632-snap-gene-0.43, maker-scaffold16049-snap-gene-0.12, snap_masked-scaffold3475-abinit-gene-0.22, maker-scaffold4194-snap-gene-4.11, maker-scaffold4604-snap-gene-1.31, maker-scaffold1407-augustus-gene-2.36, augustus_masked-scaffold3196-abinit-gene-0.5, maker-scaffold1137-snap-gene-1.33, maker-scaffold2551-snap-gene-0.36, snap_masked-scaffold458-abinit-gene-0.23, maker-scaffold3949-snap-gene-0.30, snap_masked-scaffold5148-abinit-gene-0.10, augustus_masked-scaffold5331-abinit-gene-0.4, augustus_masked-scaffold7335-abinit-gene-0.3, maker-scaffold523-snap-gene-0.12, maker-scaffold5150-snap-gene-0.20, maker-scaffold3767-snap-gene-1.32, augustus_masked-scaffold7208-abinit-gene-0.5, maker-scaffold1728-snap-gene-0.42, maker-scaffold627-snap-gene-0.40, maker-scaffold2373-snap-gene-0.28, maker-scaffold13089-snap-gene-0.18, maker-scaffold6363-augustus-gene-0.35, maker-scaffold3548-augustus-gene-3.43,
maker-scaffold3829-snap-gene-1.60, maker-scaffold4127-augustus-gene-0.11, maker-scaffold4663-snap-gene-1.17, maker-scaffold2497-snap-gene-1.50, snap_masked-scaffold324-abinit-gene-2.22, maker-scaffold3824-snap-gene-0.20, snap_masked-scaffold525-abinit-gene-3.27, maker-scaffold3266-augustus-gene-0.36, maker-scaffold2391-augustus-gene-0.25, maker-scaffold2262-augustus-gene-0.18, maker-scaffold610-snap-gene-1.51, maker-scaffold2654-snap-gene-0.43, maker-scaffold4129-augustus-gene-0.28, maker-scaffold8372-augustus-gene-0.37, augustus_masked-scaffold246-abinit-gene-0.8, maker-scaffold17692-snap-gene-0.16, maker-scaffold5243-snap-gene-0.20, snap_masked-scaffold2838-abinit-gene-1.12, maker-scaffold2813-augustus-gene-0.23, maker-scaffold4160-snap-gene-0.28, maker-scaffold763-snap-gene-1.28, maker-scaffold10839-augustus-gene-0.21, augustus_masked-scaffold470-abinit-gene-0.2, maker-scaffold2448-augustus-gene-0.25, maker-scaffold1022-snap-gene-2.11,
augustus_masked-scaffold913-abinit-gene-0.7, snap_masked-scaffold1607-abinit-gene-1.11, maker-scaffold460-snap-gene-0.35, maker-scaffold1490-augustus-gene-2.38, maker-scaffold1082-augustus-gene-0.30, snap_masked-scaffold12589-abinit-gene-0.4, maker-scaffold5975-snap-gene-0.60, maker-scaffold2791-augustus-gene-0.29, maker-scaffold1490-augustus-gene-1.39, augustus_masked-scaffold699-abinit-gene-3.5, maker-scaffold4609-augustus-gene-0.44, maker-scaffold2300-snap-gene-1.19, maker-scaffold4621-augustus-gene-1.16, maker-scaffold10545-snap-gene-0.23, maker-scaffold7346-augustus-gene-0.17, augustus_masked-scaffold2290-abinit-gene-1.3, snap_masked-scaffold4566-abinit-gene-0.23, snap_masked-scaffold9393-abinit-gene-0.8, snap_masked-scaffold616-abinit-gene-0.17, augustus_masked-scaffold8814-abinit-gene-0.5, maker-scaffold386-augustus-gene-0.24, maker-scaffold173-snap-gene-0.28, maker-scaffold4404-snap-gene-0.31, maker-scaffold1607-augustus-gene-0.36, maker-scaffold1502-augustus-gene-0.23,
maker-scaffold5224-snap-gene-0.30, maker-scaffold8837-snap-gene-0.50, augustus_masked-scaffold15942-abinit-gene-0.0, maker-scaffold4643-augustus-gene-0.11, maker-scaffold1184-snap-gene-0.26, maker-scaffold4431-snap-gene-1.42, maker-scaffold7491-augustus-gene-0.12, maker-scaffold8157-augustus-gene-0.19, maker-scaffold4350-snap-gene-0.21, maker-scaffold8825-snap-gene-0.45, maker-scaffold1197-snap-gene-1.52, maker-scaffold19036-snap-gene-0.6, maker-scaffold1894-snap-gene-0.49, maker-scaffold2913-augustus-gene-5.14, snap_masked-scaffold2300-abinit-gene-0.17, maker-scaffold587-snap-gene-1.58, maker-scaffold1330-augustus-gene-0.22, maker-scaffold3550-snap-gene-0.33, maker-scaffold7938-augustus-gene-0.21, maker-scaffold3739-augustus-gene-1.34, maker-scaffold364-snap-gene-1.37, maker-scaffold8333-snap-gene-0.23, augustus_masked-scaffold1456-abinit-gene-1.6, maker-scaffold212-snap-gene-1.34, maker-scaffold5051-augustus-gene-1.23,
maker-scaffold365-snap-gene-0.34, maker-scaffold3712-snap-gene-0.24, augustus_masked-scaffold1127-abinit-gene-0.8, maker-scaffold1732-snap-gene-0.50, maker-scaffold3646-augustus-gene-0.20, augustus_masked-scaffold343-abinit-gene-1.4, maker-scaffold7356-snap-gene-0.45, maker-scaffold4341-augustus-gene-0.15, maker-scaffold5151-augustus-gene-0.29, maker-scaffold786-snap-gene-1.34, maker-scaffold9064-augustus-gene-0.27, maker-scaffold4415-augustus-gene-0.34, maker-scaffold1418-augustus-gene-1.33, maker-scaffold1246-augustus-gene-0.33, maker-scaffold3682-augustus-gene-1.31, maker-scaffold490-augustus-gene-1.37, maker-scaffold16656-snap-gene-0.6, augustus_masked-scaffold6345-abinit-gene-1.7, maker-scaffold11367-snap-gene-1.31, maker-scaffold5002-augustus-gene-2.12, maker-scaffold2071-snap-gene-2.48, maker-scaffold935-snap-gene-0.34, maker-scaffold6473-augustus-gene-0.10, snap_masked-scaffold3842-abinit-gene-1.19, maker-scaffold1201-snap-gene-2.44,
snap_masked-scaffold661-abinit-gene-2.28, maker-scaffold7921-snap-gene-1.58, maker-scaffold12892-snap-gene-0.43, augustus_masked-scaffold2854-abinit-gene-0.4, maker-scaffold1315-augustus-gene-1.6, maker-scaffold1303-snap-gene-0.41, maker-scaffold2718-augustus-gene-0.35, maker-scaffold6266-snap-gene-1.11, maker-scaffold9581-augustus-gene-0.4, maker-scaffold9263-snap-gene-0.21, maker-scaffold1641-snap-gene-0.41, augustus_masked-scaffold2525-abinit-gene-0.10, maker-scaffold2688-augustus-gene-0.51, maker-scaffold2104-snap-gene-0.26, maker-scaffold4860-augustus-gene-0.29, maker-scaffold6024-augustus-gene-0.23, maker-scaffold750-snap-gene-1.46, augustus_masked-scaffold375-abinit-gene-0.3, maker-scaffold3117-augustus-gene-0.33, maker-scaffold5373-augustus-gene-1.37, maker-scaffold12108-snap-gene-0.4, maker-scaffold458-augustus-gene-1.40, maker-scaffold8324-snap-gene-0.27, snap_masked-scaffold6604-abinit-gene-0.13, snap_masked-scaffold7477-abinit-gene-0.1,
maker-scaffold3116-augustus-gene-1.50, maker-scaffold525-augustus-gene-2.27, maker-scaffold599-snap-gene-1.48, maker-scaffold2566-augustus-gene-1.50, maker-scaffold7379-snap-gene-0.45, maker-scaffold4090-snap-gene-1.26, maker-scaffold1508-augustus-gene-1.41, maker-scaffold1137-augustus-gene-0.25, augustus_masked-scaffold9623-abinit-gene-0.10, snap_masked-scaffold2595-abinit-gene-0.6, maker-scaffold9953-snap-gene-0.13, maker-scaffold7765-augustus-gene-0.37, maker-scaffold5350-augustus-gene-0.43, maker-scaffold5795-augustus-gene-0.36, maker-scaffold610-snap-gene-4.31, maker-scaffold6568-snap-gene-0.21, maker-scaffold461-snap-gene-0.57, maker-scaffold3829-augustus-gene-2.13, maker-scaffold756-augustus-gene-1.43, maker-scaffold3283-snap-gene-0.56, snap_masked-scaffold2740-abinit-gene-0.16, maker-scaffold5093-augustus-gene-0.23, maker-scaffold1911-augustus-gene-0.32, maker-scaffold4057-augustus-gene-0.31, maker-scaffold3091-augustus-gene-1.42,
maker-scaffold4945-snap-gene-0.55, maker-scaffold706-snap-gene-0.13, maker-scaffold2880-augustus-gene-0.30, maker-scaffold15065-augustus-gene-0.12, maker-scaffold7054-snap-gene-0.6, maker-scaffold1116-augustus-gene-0.37, maker-scaffold825-snap-gene-0.25, maker-scaffold75-snap-gene-0.29, augustus_masked-scaffold8545-abinit-gene-0.5, maker-scaffold19-snap-gene-1.19, maker-scaffold1849-augustus-gene-1.44, maker-scaffold5803-snap-gene-0.43, maker-scaffold2386-augustus-gene-1.35, snap_masked-scaffold4231-abinit-gene-0.16, augustus_masked-scaffold5749-abinit-gene-0.2, maker-scaffold1404-snap-gene-1.36, snap_masked-C8419595-abinit-gene-0.1, snap_masked-scaffold5257-abinit-gene-0.13, maker-scaffold12265-augustus-gene-0.8, maker-scaffold18425-snap-gene-0.6, maker-scaffold10471-snap-gene-0.30, maker-scaffold511-snap-gene-1.17, maker-scaffold3677-augustus-gene-0.31, maker-scaffold1886-augustus-gene-0.33, maker-scaffold21956-snap-gene-0.4,
maker-scaffold4270-snap-gene-0.32, maker-scaffold4983-snap-gene-0.35, maker-scaffold371-augustus-gene-1.45, maker-scaffold1934-snap-gene-1.67, maker-scaffold609-augustus-gene-1.10, maker-scaffold458-snap-gene-1.47, maker-scaffold9325-snap-gene-0.13, maker-scaffold9522-snap-gene-0.10, maker-scaffold10273-augustus-gene-0.22, maker-scaffold3482-snap-gene-0.43, maker-scaffold561-snap-gene-0.24, maker-scaffold2404-snap-gene-0.41, maker-scaffold17-snap-gene-1.45, maker-scaffold957-snap-gene-0.49, snap_masked-scaffold10341-abinit-gene-0.9, maker-scaffold10250-augustus-gene-0.30, maker-scaffold5617-augustus-gene-0.45, snap_masked-scaffold7272-abinit-gene-0.7, maker-scaffold390-augustus-gene-1.31, maker-scaffold2107-augustus-gene-1.13, maker-scaffold2638-snap-gene-2.33, maker-scaffold346-snap-gene-0.30, maker-scaffold4012-augustus-gene-1.35, maker-scaffold1028-augustus-gene-1.29, maker-scaffold1069-snap-gene-1.37,
maker-scaffold7107-augustus-gene-0.17, maker-scaffold22187-augustus-gene-0.5, maker-scaffold2360-snap-gene-1.57, maker-scaffold3078-snap-gene-3.52, snap_masked-scaffold6345-abinit-gene-0.20, maker-scaffold1004-snap-gene-1.36, augustus_masked-scaffold1057-abinit-gene-1.1, maker-scaffold1675-augustus-gene-0.30, snap_masked-scaffold3997-abinit-gene-1.27, maker-scaffold7636-snap-gene-0.25, maker-scaffold944-augustus-gene-0.15, snap_masked-scaffold23-abinit-gene-0.28, maker-scaffold1996-snap-gene-1.46, maker-scaffold146-augustus-gene-0.36, maker-scaffold4793-augustus-gene-0.17, maker-scaffold3979-augustus-gene-1.14, maker-scaffold2628-augustus-gene-1.46, maker-scaffold2194-snap-gene-0.23, snap_masked-scaffold827-abinit-gene-1.7, maker-scaffold811-augustus-gene-0.31, maker-scaffold3052-augustus-gene-0.15, maker-scaffold692-augustus-gene-0.34, augustus_masked-scaffold362-abinit-gene-1.9, maker-scaffold3007-augustus-gene-0.20, snap_masked-scaffold17555-abinit-gene-0.6,
augustus_masked-scaffold4637-abinit-gene-1.0, maker-scaffold7953-snap-gene-1.5, maker-scaffold1256-augustus-gene-0.26, maker-scaffold1886-snap-gene-1.54, maker-scaffold3379-snap-gene-1.14, maker-scaffold1934-augustus-gene-0.43, maker-scaffold1577-augustus-gene-1.36, maker-scaffold2327-augustus-gene-1.34, maker-scaffold7713-snap-gene-0.25, maker-scaffold1372-augustus-gene-1.42, snap_masked-scaffold3798-abinit-gene-0.21, maker-scaffold6476-snap-gene-0.37, maker-scaffold2717-snap-gene-0.52, snap_masked-scaffold3893-abinit-gene-0.1, maker-scaffold10432-snap-gene-0.22, augustus_masked-scaffold10605-abinit-gene-0.7, maker-scaffold1456-augustus-gene-2.31, maker-scaffold2113-snap-gene-0.47, maker-scaffold7284-augustus-gene-1.23, maker-scaffold1794-snap-gene-0.37, maker-scaffold4556-snap-gene-0.34, maker-scaffold11438-augustus-gene-0.25, maker-scaffold105-augustus-gene-5.61, maker-scaffold11676-snap-gene-0.30, maker-scaffold699-augustus-gene-2.35,
snap_masked-scaffold1088-abinit-gene-0.3, maker-scaffold9213-augustus-gene-0.23, maker-scaffold1700-snap-gene-0.34, maker-scaffold1300-augustus-gene-2.42, maker-scaffold1697-augustus-gene-0.30, maker-scaffold2035-snap-gene-0.23, snap_masked-scaffold6439-abinit-gene-1.42, maker-scaffold1476-augustus-gene-0.38, snap_masked-scaffold2510-abinit-gene-0.18, maker-scaffold4349-augustus-gene-1.29, maker-scaffold3105-augustus-gene-0.10, maker-scaffold640-snap-gene-1.26, maker-scaffold20156-augustus-gene-0.6, maker-scaffold822-augustus-gene-0.26, maker-scaffold3990-augustus-gene-0.25, maker-scaffold2563-snap-gene-0.52, snap_masked-scaffold7686-abinit-gene-1.35, maker-scaffold11185-augustus-gene-0.22, maker-scaffold4431-snap-gene-1.45, maker-scaffold1319-snap-gene-1.21, maker-scaffold18706-snap-gene-0.8, maker-scaffold3881-augustus-gene-0.9, maker-scaffold2056-snap-gene-0.41, maker-scaffold7088-snap-gene-0.6, maker-scaffold8454-augustus-gene-0.13,
maker-scaffold1113-snap-gene-0.34, snap_masked-scaffold3969-abinit-gene-0.11, maker-scaffold1801-augustus-gene-0.25, maker-scaffold6289-snap-gene-0.44, maker-scaffold1057-snap-gene-3.16, maker-scaffold4637-augustus-gene-1.25, augustus_masked-scaffold7549-abinit-gene-0.1, augustus_masked-scaffold4316-abinit-gene-0.5, maker-scaffold405-snap-gene-1.28, maker-scaffold2028-snap-gene-2.36, maker-scaffold5660-snap-gene-0.33, maker-scaffold16029-snap-gene-0.20, maker-scaffold3722-snap-gene-1.45, augustus_masked-scaffold7017-abinit-gene-0.2, maker-scaffold5458-augustus-gene-0.31, maker-scaffold2985-augustus-gene-0.19, snap_masked-scaffold8257-abinit-gene-0.6, maker-scaffold2545-augustus-gene-1.36, maker-scaffold6777-augustus-gene-0.45, maker-scaffold1984-augustus-gene-1.23, maker-scaffold385-snap-gene-0.37, maker-scaffold15171-snap-gene-0.23, maker-scaffold3039-augustus-gene-1.28, maker-scaffold3802-snap-gene-0.14, maker-scaffold3461-snap-gene-0.1,
maker-scaffold127-snap-gene-0.21, maker-scaffold404-augustus-gene-2.39, maker-scaffold5899-augustus-gene-0.11, maker-scaffold1083-augustus-gene-1.34, snap_masked-scaffold489-abinit-gene-1.46, maker-scaffold1104-augustus-gene-2.25, maker-scaffold6647-augustus-gene-0.51, snap_masked-scaffold1098-abinit-gene-0.15, snap_masked-scaffold3590-abinit-gene-0.14, maker-scaffold1781-augustus-gene-0.16, maker-scaffold3889-augustus-gene-0.30, maker-scaffold5861-augustus-gene-1.25, maker-scaffold4400-snap-gene-0.22, augustus_masked-scaffold1062-abinit-gene-1.5, maker-scaffold3570-snap-gene-0.37, maker-scaffold602-augustus-gene-0.37, maker-scaffold6874-augustus-gene-0.14, maker-scaffold2056-augustus-gene-0.33, maker-scaffold3522-snap-gene-2.30, maker-scaffold404-snap-gene-1.38, snap_masked-scaffold5026-abinit-gene-0.4, snap_masked-scaffold7689-abinit-gene-0.38, maker-scaffold12370-snap-gene-0.23, maker-scaffold5807-augustus-gene-0.27, maker-scaffold2816-augustus-gene-0.37,
snap_masked-scaffold119-abinit-gene-0.9, maker-scaffold5471-augustus-gene-1.26, augustus_masked-scaffold3794-abinit-gene-0.4, maker-scaffold2972-snap-gene-0.25, snap_masked-scaffold11106-abinit-gene-1.10, maker-scaffold217-snap-gene-1.54, maker-scaffold3069-snap-gene-0.30, maker-scaffold441-snap-gene-0.31, maker-scaffold5669-snap-gene-0.29, maker-scaffold880-snap-gene-0.35, maker-scaffold9978-snap-gene-0.52, snap_masked-scaffold3880-abinit-gene-0.16, maker-scaffold2717-augustus-gene-0.39, maker-scaffold30-snap-gene-0.32, maker-scaffold3255-snap-gene-0.48, maker-scaffold7186-snap-gene-0.40, maker-scaffold19563-snap-gene-0.3, augustus_masked-scaffold779-abinit-gene-0.9, snap_masked-scaffold14755-abinit-gene-0.7, maker-scaffold5150-snap-gene-0.19, maker-scaffold5368-augustus-gene-0.24, augustus_masked-scaffold3346-abinit-gene-0.6, maker-scaffold456-snap-gene-0.44, maker-scaffold8621-augustus-gene-0.31, maker-scaffold150-augustus-gene-0.28,
maker-scaffold8089-augustus-gene-0.46, maker-scaffold1894-snap-gene-0.42, augustus_masked-scaffold1743-abinit-gene-1.2, maker-scaffold5985-snap-gene-0.37, maker-scaffold809-augustus-gene-0.34, maker-scaffold6072-augustus-gene-0.29, maker-scaffold8505-snap-gene-0.28, augustus_masked-scaffold5486-abinit-gene-2.0, augustus_masked-scaffold7483-abinit-gene-0.0, maker-scaffold4453-augustus-gene-0.36, maker-scaffold664-snap-gene-1.37, maker-scaffold3865-augustus-gene-0.26, maker-scaffold1361-snap-gene-2.30, snap_masked-scaffold12988-abinit-gene-0.10, augustus_masked-scaffold1280-abinit-gene-0.11, augustus_masked-scaffold7519-abinit-gene-0.10, snap_masked-scaffold383-abinit-gene-1.13, maker-scaffold1309-augustus-gene-2.39, maker-scaffold8457-augustus-gene-0.25, augustus_masked-scaffold572-abinit-gene-1.0, maker-scaffold4589-snap-gene-0.36, maker-scaffold3272-snap-gene-1.36, maker-scaffold2700-snap-gene-0.30, maker-scaffold244-snap-gene-0.58, maker-scaffold12490-augustus-gene-0.32,
maker-scaffold4686-augustus-gene-0.26, snap_masked-scaffold3150-abinit-gene-0.8, maker-scaffold6052-snap-gene-0.47, augustus_masked-scaffold5492-abinit-gene-0.0, snap_masked-scaffold212-abinit-gene-0.13, maker-scaffold3250-snap-gene-1.29, snap_masked-scaffold1946-abinit-gene-0.26, maker-scaffold1418-augustus-gene-0.32, maker-scaffold614-augustus-gene-0.20, augustus_masked-scaffold1147-abinit-gene-0.4, snap_masked-scaffold10598-abinit-gene-0.18, snap_masked-scaffold1051-abinit-gene-0.19, maker-scaffold1154-snap-gene-0.31, augustus_masked-C8545231-abinit-gene-0.0, maker-scaffold8547-snap-gene-0.27, maker-scaffold2299-augustus-gene-0.22, maker-scaffold2732-snap-gene-0.33, maker-scaffold14719-augustus-gene-0.14, snap_masked-scaffold8623-abinit-gene-0.20, maker-scaffold441-augustus-gene-2.33, maker-scaffold51-snap-gene-1.63, maker-scaffold3955-augustus-gene-0.17, snap_masked-scaffold13341-abinit-gene-0.4, maker-scaffold6523-augustus-gene-0.40, maker-scaffold2045-snap-gene-1.39,
maker-scaffold5472-snap-gene-0.35, snap_masked-scaffold346-abinit-gene-2.24, maker-scaffold3729-augustus-gene-0.28, snap_masked-scaffold18260-abinit-gene-0.3, augustus_masked-C8453281-abinit-gene-0.0, maker-scaffold4570-augustus-gene-0.31, maker-scaffold164-snap-gene-0.20, maker-scaffold2788-augustus-gene-1.40, maker-scaffold3306-snap-gene-0.42, maker-C8330533-augustus-gene-0.2, maker-scaffold8454-augustus-gene-0.14, maker-scaffold8490-snap-gene-0.18, augustus_masked-scaffold7186-abinit-gene-0.12, maker-scaffold1405-augustus-gene-1.48, maker-scaffold3099-augustus-gene-0.33, augustus_masked-scaffold10219-abinit-gene-0.1, maker-scaffold2209-snap-gene-0.36, snap_masked-scaffold2312-abinit-gene-1.23, maker-scaffold205-augustus-gene-0.9, maker-scaffold3938-augustus-gene-0.15, snap_masked-scaffold4992-abinit-gene-0.22, maker-scaffold3739-augustus-gene-0.34, maker-scaffold9829-snap-gene-0.10, augustus_masked-scaffold1899-abinit-gene-0.2, maker-scaffold985-augustus-gene-0.25,
snap_masked-scaffold155-abinit-gene-0.27, snap_masked-scaffold10155-abinit-gene-0.1, maker-scaffold18579-augustus-gene-0.2, snap_masked-scaffold633-abinit-gene-2.10, maker-scaffold8075-snap-gene-0.17, maker-scaffold1750-augustus-gene-2.30, snap_masked-scaffold3141-abinit-gene-0.11, maker-scaffold610-augustus-gene-2.59, maker-scaffold4163-augustus-gene-2.14, maker-scaffold5824-snap-gene-0.22, maker-scaffold1794-snap-gene-0.36, maker-scaffold330-augustus-gene-1.46, maker-scaffold12892-snap-gene-0.44, maker-scaffold3688-snap-gene-2.43, maker-scaffold4053-snap-gene-0.44, maker-scaffold3462-snap-gene-0.27, maker-scaffold13581-snap-gene-0.9, maker-scaffold457-snap-gene-0.34, maker-scaffold8928-snap-gene-0.15, maker-scaffold421-snap-gene-0.10, maker-scaffold1915-augustus-gene-0.27, maker-scaffold5789-augustus-gene-0.27, maker-scaffold4621-augustus-gene-0.30, augustus_masked-scaffold4152-abinit-gene-1.4, snap_masked-scaffold6306-abinit-gene-0.13,
maker-scaffold1973-augustus-gene-1.36, maker-scaffold4547-snap-gene-1.39, maker-scaffold21-snap-gene-3.67, maker-C8545977-snap-gene-0.4, maker-scaffold5344-snap-gene-0.12, maker-scaffold727-snap-gene-0.38, maker-scaffold4284-snap-gene-1.41, maker-scaffold296-snap-gene-1.48, maker-scaffold425-augustus-gene-0.39, augustus_masked-scaffold3965-abinit-gene-0.7, maker-scaffold118-augustus-gene-2.34, maker-scaffold535-augustus-gene-1.22, maker-scaffold664-snap-gene-1.41, snap_masked-scaffold2558-abinit-gene-0.9, maker-scaffold718-augustus-gene-0.43, snap_masked-scaffold14396-abinit-gene-0.16, maker-scaffold2243-augustus-gene-0.21, maker-scaffold6947-snap-gene-0.44, maker-scaffold5551-augustus-gene-0.37, maker-scaffold94-augustus-gene-0.47, augustus_masked-scaffold33-abinit-gene-0.3, snap_masked-scaffold529-abinit-gene-0.20, maker-scaffold8123-augustus-gene-0.36, maker-scaffold10380-snap-gene-0.42, maker-scaffold2223-snap-gene-0.21,
maker-scaffold6476-augustus-gene-0.30, maker-scaffold5826-snap-gene-0.16, maker-scaffold9172-snap-gene-0.24, augustus_masked-scaffold867-abinit-gene-0.2, snap_masked-scaffold4749-abinit-gene-0.31, snap_masked-scaffold2205-abinit-gene-1.20, maker-scaffold8574-snap-gene-0.18, maker-scaffold3682-augustus-gene-0.23, maker-scaffold1301-snap-gene-0.43, augustus_masked-scaffold699-abinit-gene-3.8, maker-scaffold6638-snap-gene-0.38, maker-scaffold6523-augustus-gene-1.11, maker-scaffold7158-augustus-gene-0.46, maker-scaffold937-snap-gene-0.56, maker-scaffold5399-augustus-gene-0.28, maker-scaffold8282-snap-gene-0.26, maker-scaffold2011-augustus-gene-0.28, augustus_masked-scaffold5985-abinit-gene-0.5, maker-scaffold19303-snap-gene-0.15, maker-scaffold4911-augustus-gene-0.26, maker-scaffold9273-augustus-gene-0.23, augustus_masked-C8478255-abinit-gene-0.0, maker-scaffold4056-snap-gene-1.42, maker-scaffold9327-snap-gene-0.19, snap_masked-scaffold3334-abinit-gene-2.14
